Chloroalkane and chloroalkene degradation - Fibrella sp. ES10-3-2-2
KEGG pathway fib00625
Organism: Fibrella sp. ES10-3-2-2 (Prokaryotes > Bacteria > Bacteroidota > Fibrella)
Derived from the reference map by orthology, which does not show that the pathway is active here.
Class: Metabolism > Xenobiotics biodegradation and metabolism

Reactions:
  Formaldehyde => Formate. Formaldehyde + NAD+ + H2O <=> Formate + NADH + H+ (R00604, EC 1.2.1.46). Catalysed by glutathione-independent formaldehyde dehydrogenase: A6C57_10225.
  Chloroacetaldehyde => Chloroacetic acid. Chloroacetaldehyde + NAD+ + H2O <=> Chloroacetic acid + NADH + H+ (R05286, EC 1.2.1.3). Catalysed by aldehyde dehydrogenase (NAD+): A6C57_21165.
  trans-3-Chloroallyl aldehyde => trans-3-Chloroacrylic acid. trans-3-Chloroallyl aldehyde + H2O <=> trans-3-Chloroacrylic acid + 2 H+ (R05237, EC 1.2.1.3). Catalysed by aldehyde dehydrogenase (NAD+): A6C57_21165.
  cis-3-Chloroallyl aldehyde => cis-3-Chloroacrylic acid. cis-3-Chloroallyl aldehyde + H2O <=> cis-3-Chloroacrylic acid + 2 H+ (R05238, EC 1.2.1.3). Catalysed by aldehyde dehydrogenase (NAD+): A6C57_21165.
